Amino acid metabolism > biosynthesis > glutamate family
Salvia bowleyana, MapMan bin assignment (PLAZA 5.0)

Identifier: 4.1.1
Parent bin: Amino acid metabolism > biosynthesis
Child terms with annotated genes: Amino acid metabolism > biosynthesis > glutamate family > glutamate-derived amino acids (22); Amino acid metabolism > biosynthesis > glutamate family > histidine (10); Amino acid metabolism > biosynthesis > glutamate family > arginine and ornithine transporter (2)

Amino acid metabolism > biosynthesis > glutamate family > glutamate-derived amino acids (22):
- SalBow2G0412
- SalBow3G0454
- SalBow3G1434
- SalBow3G1595
- SalBow3G2844
- SalBow4G0329
- SalBow5G0202
- SalBow5G2472
- SalBow5G2803
- SalBow5G3758
- SalBow5G4243
- SalBow5G4447
- SalBow6G1621
- SalBow6G2182
- SalBow6G3161
- SalBow6G3878
- SalBow6G4004
- SalBow6G6581
- SalBow8G0776
- SalBow8G0833
- SalBow8G1179
- SalBow8G2423

Amino acid metabolism > biosynthesis > glutamate family > histidine (10):
SalBow2G0558 SalBow2G1694 SalBow2G2825 SalBow3G1121 SalBow3G1569 SalBow3G2424 SalBow4G0277 SalBow6G3984 SalBow8G0068 SalBow8G2895

Amino acid metabolism > biosynthesis > glutamate family > arginine and ornithine transporter (2):
SalBow8G2584, SalBow8G4316
